UDP-alpha-D-glucuronate biosynthesis in Deferribacter autotrophicus

Class: Nucleotide-sugar biosynthesis. Proteins placed by automatic annotation (unreviewed entries).

Sub-pathway: UDP-alpha-D-glucuronate from UDP-alpha-D-glucose
Step 1 of 1: UDP-glucose 6-dehydrogenase (EC 1.1.1.22). Genes: FHQ18_08350 (A0A5A8F509)
  UDP-alpha-D-glucose + 2 NAD(+) + H2O = UDP-alpha-D-glucuronate + 2 NADH + 3 H(+) [RHEA:23596]
